Carbohydrate-active enzymes of one genome, by CAZy family (locus or protein name [GenBank protein]).
Glycoside Hydrolases (GH) in 38 proteins; GlycosylTransferases (GT) in 40 proteins; Polysaccharide Lyases (PL) in 3 proteins; Carbohydrate Esterases (CE) in 8 proteins; Auxiliary Activitys (AA) in 1 proteins; Carbohydrate-Binding Modules (CBM) in 17 proteins

GH1 (3): EYB46_11470 [QBK10487.1]; EYB46_04215 (LacG) [QBK09238.1]; EYB46_00415 [QBK08524.1]
GH3 (1): EYB46_09270 [QBK10126.1]
GH4 (3): EYB46_15915 [QBK11280.1]; EYB46_11545 [QBK10501.1]; EYB46_06180 [QBK09585.1]
GH5+CBM3 (1): EYB46_01045 [QBK08640.1]
GH11 (1): EYB46_12505 [QBK10676.1]
GH13 (4): EYB46_15380 [QBK11204.1]; EYB46_08755 [QBK10042.1]; EYB46_13515 [QBK10867.1]; EYB46_06390 (TreC) [QBK09625.1]
GH16 (1): EYB46_11290 [QBK10454.1]
GH23 (2): EYB46_04495 [QBK09289.1]; EYB46_00665 [QBK08572.1]
GH26 (1): EYB46_11455 [QBK10485.1]
GH30 (2): EYB46_00420 [QBK08525.1]; EYB46_01025 [QBK08636.1]
GH32 (3): EYB46_11775 [QBK10544.1]; EYB46_10580 [QBK10336.1]; EYB46_13540 [QBK10872.1]
GH43 (2): EYB46_16625 [QBK11412.1]; EYB46_11205 [QBK10444.1]
GH43+CBM6 (1): EYB46_01020 [QBK08635.1]
GH43+CBM91 (1): EYB46_01420 [QBK08708.1]
GH46 (1): EYB46_14640 [QBK11068.1]
GH51 (2): EYB46_16670 [QBK11420.1]; EYB46_16775 [QBK11438.1]
GH65 (1): EYB46_13510 [QBK10866.1]
GH68 (1): EYB46_10585 [QBK10337.1]
GH73 (2): EYB46_12955 [QBK10759.1]; EYB46_15465 [QBK11218.1]
GH126 (1): EYB46_08065 [QBK09914.1]
GH171 (1): EYB46_09275 [QBK10127.1]
GT1 (3): EYB46_04150 [QBK09225.1]; EYB46_00510 [QBK08543.1]; EYB46_07295 [QBK09788.1]
GT2 (14): EYB46_12930 [QBK10754.1]; EYB46_12975 [QBK10763.1]; EYB46_13650 [QBK10891.1]; EYB46_11805 [QBK10549.1]; EYB46_13635 [QBK10888.1]; EYB46_08050 [QBK09911.1]; EYB46_13660 [QBK10893.1]; EYB46_13055 [QBK10779.1]; EYB46_03645 [QBK09127.1]; EYB46_06015 [QBK09556.1]; EYB46_03775 [QBK09153.1]; EYB46_06565 [QBK09659.1]; EYB46_00300 [QBK08504.1]; EYB46_06600 [QBK09666.1]
GT4 (7): EYB46_13640 [QBK10889.1]; EYB46_10655 [QBK10349.1]; EYB46_19400 (BshA) [QBK11923.1]; EYB46_13060 [QBK10780.1]; EYB46_13035 [QBK10775.1]; EYB46_10640 [QBK10346.1]; EYB46_13630 [QBK10887.1]
GT8 (1): EYB46_11595 [QBK10510.1]
GT26 (1): EYB46_12965 [QBK10761.1]
GT28 (2): EYB46_02590 (MurG) [QBK08932.1]; EYB46_00070 [QBK08464.1]
GT51 (4): EYB46_19470 [QBK11937.1]; EYB46_12100 [QBK10602.1]; EYB46_15250 [QBK11180.1]; EYB46_05135 [QBK09409.1]
GT119 (4): EYB46_11740 [QBK10537.1]; EYB46_02595 (SpovE) [QBK08933.1]; EYB46_12550 (FtsW) [QBK10684.1]; EYB46_02775 [QBK08968.1]
GT122 (1): EYB46_13645 [QBK10890.1]
GTnc (3): EYB46_11865 [QBK10560.1]; EYB46_06595 [QBK09665.1]; EYB46_06605 [QBK09667.1]
PL1 (2): EYB46_11270 [QBK10452.1]; EYB46_06515 [QBK09649.1]
PL9 (1): EYB46_13210 [QBK10808.1]
CE4 (5): EYB46_09390 (PdaB) [QBK10137.1]; EYB46_17670 [QBK11599.1]; EYB46_06280 (PdaA) [QBK09603.1]; EYB46_01850 [QBK08790.1]; EYB46_05380 [QBK09455.1]
CE7 (1): EYB46_08595 [QBK10013.1]
CE9 (1): EYB46_13315 (NagA) [QBK10828.1]
CE14 (1): EYB46_19395 (Bshb1) [QBK11922.1]
AA10 (1): EYB46_01315 [QBK08691.1]
CBM34+GH13 (1): EYB46_13485 [QBK10861.1]
CBM50 (7): EYB46_03220 [QBK11982.1]; EYB46_16980 [QBK11475.1]; EYB46_19130 [QBK11871.1]; EYB46_17120 (SafA) [QBK11501.1]; EYB46_03880 [QBK09173.1]; EYB46_04010 [QBK09197.1]; EYB46_03815 [QBK09161.1]
CBM50+CBM50 (2): EYB46_00635 [QBK08567.1]; EYB46_05485 [QBK09476.1]
CBM50+CBM50+CBM50+CBM50 (1): EYB46_00515 [QBK08544.1]
CBM50+CBM50+CBM50+CBM50+CBM50 (1): EYB46_05515 [QBK09482.1]
CBM50+CBM50+GH18 (2): EYB46_10225 [QBK10278.1]; EYB46_03595 [QBK09118.1]

This is Bacillus velezensis ANSB01E.